Phytohormone action > auxin > transport > auxin efflux transporter (PILS)
Helianthus annuus, MapMan bin assignment (PLAZA 5.0)

Identifier: 11.2.4.2
Parent bin: Phytohormone action > auxin > transport

Genes assigned to this bin (18):
HanXRQChr10g0316151 HanXRQChr14g0443911 HanXRQChr14g0443891 HanXRQChr16g0531961 HanXRQChr15g0477311 HanXRQChr13g0398481 HanXRQChr09g0239721 HanXRQChr02g0059891 HanXRQChr14g0444151 HanXRQChr10g0286211 HanXRQChr10g0316131 HanXRQChr16g0531951 HanXRQChr14g0444161 HanXRQChr14g0443831 HanXRQChr10g0316181 HanXRQChr09g0262391 HanXRQChr14g0443101 HanXRQChr14g0443861
